Novobiocin biosynthesis - Nostocoides sp. HKS02
KEGG pathway teh00401
Organism: Nostocoides sp. HKS02 (Prokaryotes > Bacteria > Actinomycetota > Nostocoides)
The steps and any description are KEGG's general ones. This genome's genes are matched to them by orthology.
Class: Metabolism > Biosynthesis of other secondary metabolites

## Reactions
* L-Tyrosine <=> 3-(4-Hydroxyphenyl)pyruvate. L-Tyrosine + 2-Oxoglutarate <=> 3-(4-Hydroxyphenyl)pyruvate + L-Glutamate (R00734, EC 2.6.1.9). Catalysed by histidinol-phosphate aminotransferase: GKE56_09840, hisC (GKE56_12525), GKE56_03100.
* Prephenate => 3-(4-Hydroxyphenyl)pyruvate. Prephenate + NAD+ <=> 3-(4-Hydroxyphenyl)pyruvate + CO2 + NADH + H+ (R01728, EC 1.3.1.12). Catalysed by prephenate dehydrogenase: GKE56_05095.
